Organism: Callorhinus ursinus. Proteins placed by automatic annotation (unreviewed entries).

Sub-pathway: succinyl-CoA from propanoyl-CoA
Step 1 of 3: propionyl-CoA carboxylase (EC 6.4.1.3). Genes: PCCA (A0A3Q7QQ24)
  propanoyl-CoA + hydrogencarbonate + ATP = (S)-methylmalonyl-CoA + ADP + phosphate + H(+) [RHEA:23720]
  butanoyl-CoA + hydrogencarbonate + ATP = (2S)-ethylmalonyl-CoA + ADP + phosphate + H(+) [RHEA:59520]

Pathway: propanoyl-CoA degradation (metabolic intermediate metabolism) in Callorhinus ursinus.
